EMBL GEMs Sphingomonas jaspsi DSM 18422: Murein Recycling
Organism: Sphingomonas jaspsi DSM 18422
27 reactions and 18 genes.
The model file names no subsystems; reactions are grouped by the subsystem or pathway that their identifiers have in BiGG, VMH, KEGG or MetaCyc, so a group may be only a fragment of its pathway.

1. Murein D,D-endopeptidase (murein4px4px4p) (periplasm)
   H2O + Three disacharide linked murein units (tetrapeptide crosslinked tetrapeptide (A2pm->D-ala) & tetrapeptide corsslinked tetrapeptide (A2pm->D-ala)) (middle of chain) -> Three disacharide linked murein units (tetrapeptide crosslinked tetrapeptide (A2pm->D-ala), one uncrosslinked tetrapaptide) (middle of chain)  (periplasm)

2. Murein lytic transglycosylase (murein4px4p4p) (periplasm)
   Three disacharide linked murein units (tetrapeptide crosslinked tetrapeptide (A2pm->D-ala), one uncrosslinked tetrapaptide) (middle of chain) -> N-Acetyl-D-glucosamine(anhydrous)N-Acetylmuramyl-tetrapeptide + Two disacharide linked murein units, tetrapeptide corsslinked tetrapeptide (A2pm->D-ala) (middle of chain)  (periplasm)
   Genes: WP_037502003.1 or WP_051504227.1 or WP_051504255.1 or WP_084607634.1

3. N-Acetyl-D-glucosamine(anhydrous)N-Acetylmuramyl-tetrapeptide amidase (periplasm)
   N-Acetyl-D-glucosamine(anhydrous)N-Acetylmuramyl-tetrapeptide + H2O -> L-alanine-D-glutamate-meso-2,6-diaminoheptanedioate-D-alanine + N-Acetyl-D-glucosamine(anhydrous)N-Acetylmuramic acid  (periplasm)
   Genes: WP_084607686.1

4. Tetrapeptide (LalaDgluMdapDala) transport via ABC system (periplasm)
   ATP [cytosol] + H2O [cytosol] + L-alanine-D-glutamate-meso-2,6-diaminoheptanedioate-D-alanine [periplasm] -> L-alanine-D-glutamate-meso-2,6-diaminoheptanedioate-D-alanine [cytosol] + ADP [cytosol] + H+ [cytosol] + Phosphate [cytosol]

5. Tetrapeptide L,D-carboxypeptidase
   L-alanine-D-glutamate-meso-2,6-diaminoheptanedioate-D-alanine + H2O -> L-alanine-D-glutamate-meso-2,6-diaminoheptanedioate + D-Alanine  (cytosol)
   Genes: WP_037502700.1

6. UDP-N-acetylmuramate:L-alanyl-gamma-D-glutamyl-meso-diaminopimelate ligase
   L-alanine-D-glutamate-meso-2,6-diaminoheptanedioate + ATP + UDP-N-acetylmuramate -> ADP + H+ + Phosphate + UDP-N-acetylmuramoyl-L-alanyl-D-gamma-glutamyl-meso-2,6-diaminopimelate  (cytosol)

7. GlcNAc-anhMurNAc transport in via proton symport (periplasm)
   N-Acetyl-D-glucosamine(anhydrous)N-Acetylmuramic acid [periplasm] + H+ [periplasm] -> N-Acetyl-D-glucosamine(anhydrous)N-Acetylmuramic acid [cytosol] + H+ [cytosol]
   Genes: WP_037502779.1

8. N-Acetyl-D-glucosamine(anhydrous)N-Acetylmuramyl beta -1,4-N-acetylglucosaminidase
   N-Acetyl-D-glucosamine(anhydrous)N-Acetylmuramic acid + H2O -> N-Acetyl-D-glucosamine + 1,6-anhydrous-N-Acetylmuramate  (cytosol)
   Genes: WP_037499705.1 or WP_084607720.1

9. N-acetylglucosamine kinase, EC 2.7.1.59
   N-Acetyl-D-glucosamine + ATP -> N-Acetyl-D-glucosamine 6-phosphate + ADP + H+  (cytosol)

10. 1,6-anhydrous-N-Acetylmuramate kinase
   1,6-anhydrous-N-Acetylmuramate + ATP + H2O -> N-acetylmuramate 6-phosphate + ADP + H+  (cytosol)

11. GlcNAc-anhMurNAc tetrapeptide transport in via proton symport (periplasm)
   N-Acetyl-D-glucosamine(anhydrous)N-Acetylmuramyl-tetrapeptide [periplasm] + H+ [periplasm] -> N-Acetyl-D-glucosamine(anhydrous)N-Acetylmuramyl-tetrapeptide [cytosol] + H+ [cytosol]
   Genes: WP_037502779.1

12. N-Acetyl-D-glucosamine(anhydrous)N-Acetylmuramyl-tetrapeptide amidase
   N-Acetyl-D-glucosamine(anhydrous)N-Acetylmuramyl-tetrapeptide + H2O -> L-alanine-D-glutamate-meso-2,6-diaminoheptanedioate-D-alanine + N-Acetyl-D-glucosamine(anhydrous)N-Acetylmuramic acid  (cytosol)
   Genes: WP_037501694.1

13. N-Acetyl-D-glucosamine(anhydrous)N-Acetylmuramyl-tetrapeptide L,D-carboxypeptidase
   N-Acetyl-D-glucosamine(anhydrous)N-Acetylmuramyl-tetrapeptide + H2O -> D-Alanine + N-Acetyl-D-glucosamine(anhydrous)N-Acetylmuramyl-tripeptide  (cytosol)
   Genes: WP_037502700.1

14. N-Acetyl-D-glucosamine(anhydrous)N-Acetylmuramyl-tripeptide amidase
   N-Acetyl-D-glucosamine(anhydrous)N-Acetylmuramyl-tripeptide + H2O -> L-alanine-D-glutamate-meso-2,6-diaminoheptanedioate + N-Acetyl-D-glucosamine(anhydrous)N-Acetylmuramic acid  (cytosol)
   Genes: WP_037501694.1

15. N-Acetyl-D-glucosamine(anhydrous)N-Acetylmuramyl-tripeptide beta -1,4-N-acetylglucosaminidase
   N-Acetyl-D-glucosamine(anhydrous)N-Acetylmuramyl-tripeptide + H2O -> N-Acetyl-D-glucosamine + 1,6-anhydrous-N-Acetylmuramyl-tripeptide  (cytosol)
   Genes: WP_037499705.1 or WP_084607720.1

16. Anhydrous-N-Acetylmuramyl-tripeptide amidase
   1,6-anhydrous-N-Acetylmuramyl-tripeptide + H2O -> L-alanine-D-glutamate-meso-2,6-diaminoheptanedioate + 1,6-anhydrous-N-Acetylmuramate  (cytosol)
   Genes: WP_037501694.1

17. N-Acetyl-D-glucosamine(anhydrous)N-Acetylmuramyl-tetrapeptide beta -1,4-N-acetylglucosaminidase
   N-Acetyl-D-glucosamine(anhydrous)N-Acetylmuramyl-tetrapeptide + H2O -> N-Acetyl-D-glucosamine + 1,6-anhydrous-N-Acetylmuramyl-tetrapeptide  (cytosol)
   Genes: WP_037499705.1 or WP_084607720.1

18. Anhydrous-N-Acetylmuramyl-tetrapeptide amidase
   1,6-anhydrous-N-Acetylmuramyl-tetrapeptide + H2O -> L-alanine-D-glutamate-meso-2,6-diaminoheptanedioate-D-alanine + 1,6-anhydrous-N-Acetylmuramate  (cytosol)
   Genes: WP_037501694.1

19. Anhydrous-N-Acetylmuramyl-tetrapeptide L,D-carboxypeptidase
   1,6-anhydrous-N-Acetylmuramyl-tetrapeptide + H2O -> D-Alanine + 1,6-anhydrous-N-Acetylmuramyl-tripeptide  (cytosol)
   Genes: WP_037502700.1

20. Murein D,D-endopeptidase (murein4px4p) (periplasm)
   H2O + Two disacharide linked murein units, tetrapeptide corsslinked tetrapeptide (A2pm->D-ala) (middle of chain) -> Two linked disacharide tetrapeptide murein units (uncrosslinked, middle of chain)  (periplasm)

21. Murein lytic transglycosylase (murein4p4p) (periplasm)
   Two linked disacharide tetrapeptide murein units (uncrosslinked, middle of chain) -> 2 N-Acetyl-D-glucosamine(anhydrous)N-Acetylmuramyl-tetrapeptide  (periplasm)
   Genes: WP_037502003.1 or WP_051504227.1 or WP_051504255.1 or WP_084607634.1

22. Murein L,D-endopeptidase (murein5px3p) (periplasm)
   H2O + Two disacharide linked murein units, pentapeptide corsslinked tripeptide (A2pm->A2pm) (middle of chain) -> Two linked disacharide pentapeptide and tripeptide murein units (uncrosslinked, middle of chain)  (periplasm)
   Genes: WP_037498251.1 or WP_037499464.1 or WP_037499733.1 or WP_037500471.1 or WP_051503914.1 or WP_051504267.1 or WP_084607466.1 or WP_084607722.1

23. Murein lytic transglycosylase (murein4p3p) (periplasm)
   Two linked disacharide tetrapeptide and tripeptide murein units (uncrosslinked, middle of chain) -> N-Acetyl-D-glucosamine(anhydrous)N-Acetylmuramyl-tripeptide + N-Acetyl-D-glucosamine(anhydrous)N-Acetylmuramyl-tetrapeptide  (periplasm)
   Genes: WP_037502003.1 or WP_051504227.1 or WP_051504255.1 or WP_084607634.1

24. N-Acetyl-D-glucosamine(anhydrous)N-Acetylmuramyl-tripeptide amidase (periplasm)
   N-Acetyl-D-glucosamine(anhydrous)N-Acetylmuramyl-tripeptide + H2O -> L-alanine-D-glutamate-meso-2,6-diaminoheptanedioate + N-Acetyl-D-glucosamine(anhydrous)N-Acetylmuramic acid  (periplasm)
   Genes: WP_084607686.1

25. Tripeptide (LalaDgluMdap) transport via ABC system (periplasm)
   ATP [cytosol] + H2O [cytosol] + L-alanine-D-glutamate-meso-2,6-diaminoheptanedioate [periplasm] -> L-alanine-D-glutamate-meso-2,6-diaminoheptanedioate [cytosol] + ADP [cytosol] + H+ [cytosol] + Phosphate [cytosol]

26. GlcNAc-anhMurNAc tripeptide transport in via proton symport (periplasm)
   N-Acetyl-D-glucosamine(anhydrous)N-Acetylmuramyl-tripeptide [periplasm] + H+ [periplasm] -> N-Acetyl-D-glucosamine(anhydrous)N-Acetylmuramyl-tripeptide [cytosol] + H+ [cytosol]
   Genes: WP_037502779.1

27. Murein lytic transglycosylase (murein3p3p) (periplasm)
   Two linked disacharide tripeptide murein units (uncrosslinked, middle of chain) -> 2 N-Acetyl-D-glucosamine(anhydrous)N-Acetylmuramyl-tripeptide  (periplasm)
   Genes: WP_037502003.1 or WP_051504227.1 or WP_051504255.1 or WP_084607634.1

Genes: WP_037502700.1, WP_037501694.1, WP_084607686.1, WP_037499705.1, WP_084607720.1, WP_037502779.1, WP_037498251.1, WP_037499464.1, WP_037499733.1, WP_037500471.1, WP_051503914.1, WP_051504267.1, WP_084607466.1, WP_084607722.1, WP_037502003.1, WP_051504227.1, WP_051504255.1, WP_084607634.1